Organism: Moraxella cuniculi DSM 21768. Proteins placed by automatic annotation (unreviewed entries).

Member: diacylglycerol O-acyltransferase (EC 2.3.1.20). Genes: SAMN02745664_11817 (A0A1N7FWI2)
  an acyl-CoA + a 1,2-diacyl-sn-glycerol = a triacyl-sn-glycerol + CoA [RHEA:10868]

Pathway: triacylglycerol biosynthesis (glycerolipid metabolism) in Moraxella cuniculi DSM 21768.
